# Protein modification > targeting peptide maturation > mitochondrion

Organism: Panicum hallii
Source: MapMan bin assignment (PLAZA 5.0)

Protein modification > targeting peptide maturation > mitochondrion > IMP inner mitochondrial membrane signal peptidase heterodimer (3):
- Pahal.7G035000
- Pahal.8G234900
- Pahal.9G604800

Protein modification > targeting peptide maturation > mitochondrion > MPP mitochondrial signal peptidase heterodimer (5):
- Pahal.5G505300
- Pahal.5G185500
- Pahal.3G207400
- Pahal.5G007300
- Pahal.9G556200

Protein modification > targeting peptide maturation > mitochondrion > preprotein processing peptidase (ICP55) (2):
- Pahal.1G092300
- Pahal.3G462400

Protein modification > targeting peptide maturation > mitochondrion > mitochondrial intermediate peptidase (OCT1/MIP) (1):
- Pahal.4G037600

Protein modification > targeting peptide maturation > mitochondrion > preprotein processing peptidase (ATP23) (1):
- Pahal.7G193800

Protein modification > targeting peptide maturation > mitochondrion > targeting peptid degrading peptidase (PreP) (1):
- Pahal.1G407100

Identifier: 18.11.2
Parent bin: Protein modification > targeting peptide maturation
Child terms with annotated genes: Protein modification > targeting peptide maturation > mitochondrion > IMP inner mitochondrial membrane signal peptidase heterodimer (3); Protein modification > targeting peptide maturation > mitochondrion > MPP mitochondrial signal peptidase heterodimer (5); Protein modification > targeting peptide maturation > mitochondrion > preprotein processing peptidase (ICP55) (2); Protein modification > targeting peptide maturation > mitochondrion > mitochondrial intermediate peptidase (OCT1/MIP) (1); Protein modification > targeting peptide maturation > mitochondrion > preprotein processing peptidase (ATP23) (1); Protein modification > targeting peptide maturation > mitochondrion > targeting peptid degrading peptidase (PreP) (1)
